Isopentenyl diphosphate biosynthesis via DXP pathway in Agromyces luteolus

Class: Isoprenoid biosynthesis. Proteins placed by automatic annotation (unreviewed entries).

Sub-pathway: isopentenyl diphosphate from 1-deoxy-D-xylulose 5-phosphate
Step 1 of 6: 1-deoxy-D-xylulose-5-phosphate reductoisomerase (EC 1.1.1.267). Genes: dxr (GLX25_05125, A0A7C9MG98)
  2-C-methyl-D-erythritol 4-phosphate + NADP(+) = 1-deoxy-D-xylulose 5-phosphate + NADPH + H(+) [RHEA:13717]
Step 3 of 6: 4-(cytidine 5'-diphospho)-2-C-methyl-D-erythritol kinase (EC 2.7.1.148). Genes: ispE (GLX25_17495, A0A7C9LYP0)
  4-CDP-2-C-methyl-D-erythritol + ATP = 4-CDP-2-C-methyl-D-erythritol 2-phosphate + ADP + H(+) [RHEA:18437]
Step 4 of 6: 2-C-methyl-D-erythritol 2,4-cyclodiphosphate synthase (EC 4.6.1.12); 2-C-methyl-D-erythritol 4-phosphate cytidylyltransferase (EC 2.7.7.60). Genes: ispDF (GLX25_08580, A0A7C9LZ01)
  4-CDP-2-C-methyl-D-erythritol 2-phosphate = 2-C-methyl-D-erythritol 2,4-cyclic diphosphate + CMP [RHEA:23864]
  2-C-methyl-D-erythritol 4-phosphate + CTP + H(+) = 4-CDP-2-C-methyl-D-erythritol + diphosphate [RHEA:13429]
Step 5 of 6: (E)-4-hydroxy-3-methylbut-2-enyl-diphosphate synthase (flavodoxin) (EC 1.17.7.3). Genes: ispG (GLX25_05205, A0A7C9LGG1)
  (2E)-4-hydroxy-3-methylbut-2-enyl diphosphate + oxidized [flavodoxin] + H2O + 2 H(+) = 2-C-methyl-D-erythritol 2,4-cyclic diphosphate + reduced [flavodoxin] [RHEA:43604]
Step 6 of 6: 4-hydroxy-3-methylbut-2-enyl diphosphate reductase (EC 1.17.7.4). Genes: ispH (GLX25_17190, A0A7C9I2A2)
  dimethylallyl diphosphate + 2 oxidized [2Fe-2S]-[ferredoxin] + H2O = (2E)-4-hydroxy-3-methylbut-2-enyl diphosphate + 2 reduced [2Fe-2S]-[ferredoxin] + 2 H(+) [RHEA:24825]
  isopentenyl diphosphate + 2 oxidized [2Fe-2S]-[ferredoxin] + H2O = (2E)-4-hydroxy-3-methylbut-2-enyl diphosphate + 2 reduced [2Fe-2S]-[ferredoxin] + 2 H(+) [RHEA:24488]
